Organism: Spirodela polyrhiza
Source: MapMan bin assignment (MapMan store resource 545)

Genes assigned to this bin (1):
- spipo1g0112000

MapMan bin: RNA processing > RNA homeostasis > mRNA stress granule formation > regulatory protein (AN)
Identifier: 16.4.9.7
Parent bin: RNA processing > RNA homeostasis > mRNA stress granule formation
